# Styrene degradation - Denitratisoma oestradiolicum
KEGG pathway doe00643
Organism: Denitratisoma oestradiolicum (Prokaryotes > Bacteria > Betaproteobacteria > Denitratisoma)
Derived from the reference map by orthology, which does not show that the pathway is active here.
Class: Metabolism > Xenobiotics biodegradation and metabolism

Reactions:
* Acrylamide => Acrylic acid. Acrylic acid + Ammonia <=> Acrylamide + H2O (R05551, EC 3.5.1.4). Catalysed by amidase: DENOEST_2176.
* 2-Phenylacetamide => Phenylacetic acid. 2-Phenylacetamide + H2O <=> Phenylacetic acid + Ammonia (R02540, EC 3.5.1.4). Catalysed by amidase: DENOEST_2176.

Other genes on the map:
* DENOEST_1367: Glutaconate CoA-transferase subunit B [K28229; EC 4.1.-.-]
